Response to cold temperature

Organism: Asparagus officinalis
Source: Plant Reactome R-AOF-8879007; GO: response to cold (GO:0009409)

Inferred computationally, by protein orthology, from the curated rice pathway; names of forms and residue numbers follow that pathway's proteins.

Part of: Responses to stimuli: abiotic stimuli and stresses

Steps (the source gives no order; links and order are inferred where one step's product is used by another):

Step 1: expression of ICE1 homolog
Outputs: LOC109830653
Takes place in: nucleoplasm
Leads to: step 2

Step 2: expression of MYB15 homolog
Outputs: LOC109827578
Takes place in: nucleoplasm
Inhibited by: LOC109830653

Step 3: expression of LOS2 homolog
Outputs: Homologues of LOS2 homolog
Takes place in: nucleoplasm
Where:
  Homologues of LOS2 homolog = any of LOS2 homolog (LOC109848800), LOS2 homolog (LOC109848803)

Step 4: expression of FR6
Outputs: LOC109839525
Takes place in: nucleoplasm

Members (5): LOC109827578, LOC109830653, LOC109839525, LOC109848800, LOC109848803